Organism: Azospirillum humicireducens. Proteins placed by automatic annotation (unreviewed entries).

Sub-pathway: dTMP from thymine
Step 1 of 2: thymidine phosphorylase (EC 2.4.2.4); pyrimidine-nucleoside phosphorylase (EC 2.4.2.2). Genes: deoA (A6A40_20810, A0A2R4VSS6)
  thymidine + phosphate = 2-deoxy-alpha-D-ribose 1-phosphate + thymine [RHEA:16037]

Pathway: dTMP biosynthesis via salvage pathway (pyrimidine metabolism) in Azospirillum humicireducens.
